Organism: Tarenaya hassleriana
Source: MapMan bin assignment (PLAZA 5.0)

CTDK-I protein kinase complex (5):
THA.LOC104798934, THA.LOC104801719, THA.LOC104806208, THA.LOC104811369, THA.LOC104812898

Group-I phosphatase (4):
THA.LOC104816210, THA.LOC104812840, THA.LOC104806283, THA.LOC104816651

Phosphatase (2):
THA.LOC104816771, THA.LOC104816865

Group-III phosphatase (2):
THA.LOC104806114 THA.LOC104824644

MapMan bin: RNA biosynthesis > RNA polymerase II-dependent transcription > RNA polymerase-II phosphorylation/dephosphorylation
Identifier: 15.3.2
Parent bin: RNA biosynthesis > RNA polymerase II-dependent transcription
Child terms with annotated genes: RNA biosynthesis > RNA polymerase II-dependent transcription > RNA polymerase-II phosphorylation/dephosphorylation > CTDK-I protein kinase complex (5); RNA biosynthesis > RNA polymerase II-dependent transcription > RNA polymerase-II phosphorylation/dephosphorylation > group-I phosphatase (4); RNA biosynthesis > RNA polymerase II-dependent transcription > RNA polymerase-II phosphorylation/dephosphorylation > group-II phosphatase (2); RNA biosynthesis > RNA polymerase II-dependent transcription > RNA polymerase-II phosphorylation/dephosphorylation > group-III phosphatase (2)
